Organism: Homo sapiens
Evidence: text mining, prediction, high-throughput screens or automatic expansion of pathway diagrams; not curated as such by hand

Text-mined or predicted regulation:
- Transcription factors without a cited paper, each regulates transcription of [this gene product]: CEBPA, E2F1, E2F4, EGR1, FOS, FOXA1 [PAZAR, DoRothEA confidence D]; CTCF [HOCOMOCO, JASPAR, PAZAR, DoRothEA confidence C]; ETS1 [JASPAR, PAZAR, DoRothEA confidence C]; MYC [RegNetwork, TRED, DoRothEA confidence D]; SETDB1, [this gene product] [ReMap, DoRothEA confidence D]

Target: ZNF274
Identifier: Q96GC6
Protein name: Neurotrophin receptor-interacting factor homolog